Organism: Aureimonas pseudogalii. Proteins placed by automatic annotation (unreviewed entries).

Member: glutathione gamma-glutamate hydrolase (EC 3.4.19.13); gamma-glutamyltransferase (EC 2.3.2.2). Genes: GGR04_001208 (A0A7W6E9V2)
  an S-substituted glutathione + H2O = an S-substituted L-cysteinylglycine + L-glutamate [RHEA:59468]
  glutathione + H2O = L-cysteinylglycine + L-glutamate [RHEA:28807]
  an N-terminal (5-L-glutamyl)-[peptide] + an alpha-amino acid = 5-L-glutamyl amino acid + an N-terminal L-alpha-aminoacyl-[peptide] [RHEA:23904]

Pathway: glutathione metabolism (sulfur metabolism) in Aureimonas pseudogalii.
